Chlorocyclohexane and chlorobenzene degradation - Chelatococcus sp. CO-6
KEGG pathway chel00361
Organism: Chelatococcus sp. CO-6 (Prokaryotes > Bacteria > Alphaproteobacteria > Chelatococcus)
The steps and any description are KEGG's general ones. This genome's genes are matched to them by orthology.
Class: Metabolism > Xenobiotics biodegradation and metabolism

Reactions
Benzene-1,2,4-triol => 2-Maleylacetate. Benzene-1,2,4-triol + Oxygen <=> 2-Maleylacetate (R03891, EC 1.13.11.37). Catalysed by hydroxyquinol 1,2-dioxygenase: AL346_10240.
2,5-Dichloro-carboxymethylenebut-2-en-4-olide => 2,5-Dichloro-4-oxohex-2-enedioate. 2,5-Dichloro-carboxymethylenebut-2-en-4-olide + H2O <=> 2,5-Dichloro-4-oxohex-2-enedioate (R06835, EC 3.1.1.45). Catalysed by carboxymethylenebutenolidase: AL346_18220.
Chloroacetic acid => Glycolate. Chloroacetic acid + H2O <=> Glycolate + Hydrochloric acid (R05287, EC 3.8.1.2, 3.8.1.3). Catalysed by 2-haloacid dehalogenase: AL346_17155, AL346_23065; haloacetate dehalogenase: AL346_12830.
cis-2-Chloro-4-carboxymethylenebut-2-en-1,4-olide => 2-Chloromaleylacetate. cis-2-Chloro-4-carboxymethylenebut-2-en-1,4-olide + H2O <=> 2-Chloromaleylacetate (R05511, EC 3.1.1.45). Catalysed by carboxymethylenebutenolidase: AL346_18220.
trans-4-Carboxymethylenebut-2-en-4-olide => 2-Maleylacetate. trans-4-Carboxymethylenebut-2-en-4-olide + H2O <=> 2-Maleylacetate (R06838, EC 3.1.1.45). Catalysed by carboxymethylenebutenolidase: AL346_18220.
cis-4-Carboxymethylenebut-2-en-4-olide => 2-Maleylacetate. cis-4-Carboxymethylenebut-2-en-4-olide + H2O <=> 2-Maleylacetate (R03893, EC 3.1.1.45). Catalysed by carboxymethylenebutenolidase: AL346_18220.
3-Chloro-cis,cis-muconate => Protoanemonin. 3-Chloro-cis,cis-muconate <=> Protoanemonin + Hydrochloric acid + CO2 (R05390, EC 5.5.1.1). Catalysed by muconate cycloisomerase: AL346_09910.
Protoanemonin => cis-Acetylacrylate. Protoanemonin + H2O <=> cis-Acetylacrylate (R05510, EC 3.1.1.45). Catalysed by carboxymethylenebutenolidase: AL346_18220.
2,3,5-Trichlorodienelactone => 2,3,5-Trichloromaleylacetate. 2,3,5-Trichlorodienelactone + H2O <=> 2,3,5-Trichloromaleylacetate (R09136, EC 3.1.1.45). Catalysed by carboxymethylenebutenolidase: AL346_18220.

Other genes on the map
AL346_06085: 2-haloalkanoic acid dehalogenase
AL346_11920: haloacid dehalogenase
